D-myo-inositol (3,4,5,6)-tetrakisphosphate biosynthesis in Microchloropsis gaditana
Subsystem of 16bestgem Nannochloropsis gaditana, a genome-scale metabolic model of Microchloropsis gaditana. It holds 3 reactions and 4 genes.

1. ATP:1D-myo-inositol-1,3,4-trisphosphate 6-phosphotransferase
   D-myo-inositol (1,3,4)-trisphosphate + ATP -> H+ + D-myo-inositol (1,3,4,6)-tetrakisphosphate + ADP  (cytosol)
   Genes: (Naga_100174g1) or (Naga_101460g1) or (Naga_100035g28)

2. ATP:1D-myo-inositol-1,3,4,6-tetrakisphosphate 5-phosphotransferase
   D-myo-inositol (1,3,4,6)-tetrakisphosphate + ATP -> H+ + D-myo-inositol 1,3,4,5,6-pentakisphosphate + ADP  (cytosol)
   Genes: Naga_100064g19

3. ATP:1D-myo-inositol-3,4,5,6-tetrakisphosphate 1-phosphotransferase
   D-myo-inositol (3,4,5,6)-tetrakisphosphate + ATP <-> H+ + D-myo-inositol 1,3,4,5,6-pentakisphosphate + ADP  (cytosol)
   Genes: Naga_101460g1

Genes: Naga_100174g1, Naga_101460g1, Naga_100035g28, Naga_100064g19